A KEGG organism pathway
Organism: Fretibacterium fastidiosum (Prokaryotes > Bacteria > Synergistota > Fretibacterium)
The steps and any description are KEGG's general ones. This genome's genes are matched to them by orthology.
Only part of this genome's gene assignments is listed here.

Genes:
  SY1_14650: preprotein translocase subunit SecA [K03070; EC 7.4.2.8]
  SY1_09620: preprotein translocase subunit SecD [K03072]
  SY1_03980: preprotein translocase subunit SecE [K03073]
  SY1_09610: preprotein translocase subunit SecF [K03074]
  SY1_10590: signal peptidase I [K03100; EC 3.4.21.89]
  SY1_12790: signal recognition particle subunit SRP54 [K03106; EC 3.6.5.4]
  SY1_12480: fused signal recognition particle receptor [K03110]
  SY1_15000: YidC/Oxa1 family membrane protein insertase [K03217]

Name of this pathway: Protein export - Fretibacterium fastidiosum
KEGG pathway sbr03060
Class: Genetic Information Processing > Folding, sorting and degradation
